One subsystem of Gut microbiome atlas model msp_0669, a genome-scale metabolic model of unclassified Ruminococcaceae (metagenomic species pangenome msp_0669): 6 reactions.
The model file names no subsystems; reactions are grouped by the subsystem or pathway that their identifiers have in BiGG, VMH, KEGG or MetaCyc, so a group may be only a fragment of its pathway.

1. ATP:pyridoxal 5'-phosphotransferase, EC 2.7.1.35
   ATP + Pyridoxal => ADP + Pyridoxal phosphate  (cytosol)

2. Pyridoxine:NADP+ 4-oxidoreductase, EC 1.1.1.65
   NADPH + H+ + Pyridoxal => NADP + Pyridoxol  (cytosol)

3. ATP:pyridoxal 5'-phosphotransferase, EC 2.7.1.35
   ATP + Pyridoxol => ADP + Pyridoxine phosphate  (cytosol)

4. ATP:pyridoxal 5'-phosphotransferase, EC 2.7.1.35
   ATP + PM => ADP + Pyridoxamine phosphate  (cytosol)

5. O-Phospho-4-hydroxy-L-threonine:2-oxoglutarate aminotransferase, EC 2.6.1.52
   2-Oxoglutarate + 4-(Phosphonooxy)-threonine <=> L-Glutamate + 2-Oxo-3-hydroxy-4-phosphobutanoate  (cytosol)

6. O-Phospho-4-hydroxy-L-threonine phospho-lyase (adding water), EC 4.2.3.1
   H2O + 4-(Phosphonooxy)-threonine => Phosphate + H+ + 4-Hydroxy-L-threonine  (cytosol)

Subsystem: Vitamin B6 metabolism